# Lysine degradation - Breznakiella homolactica
KEGG pathway bhc00310
Organism: Breznakiella homolactica (Prokaryotes > Bacteria > Spirochaetota > Breznakiella)
Derived from the reference map by orthology, which does not show that the pathway is active here.
Class: Metabolism > Amino acid metabolism

[Reactions]
- Enzyme N6-(dihydrolipoyl)lysine => Enzyme N6-(lipoyl)lysine. Enzyme N6-(dihydrolipoyl)lysine + NAD+ <=> Enzyme N6-(lipoyl)lysine + NADH + H+ (R07618, EC 1.8.1.4). Catalysed by dihydrolipoyl dehydrogenase: lpdA (JFL75_20210).
- L-Lysine <=> (3S)-3,6-Diaminohexanoate (R00461, EC 5.4.3.2). Catalysed by lysine 2,3-aminomutase: JFL75_20450.
